Thiamine diphosphate biosynthesis in Herminiimonas arsenicoxydans

Class: Cofactor biosynthesis. Proteins placed by automatic annotation (unreviewed entries).

Sub-pathway: thiamine phosphate from 4-amino-2-methyl-5-diphosphomethylpyrimidine and 4-methyl-5-(2-phosphoethyl)-thiazole
Step 1 of 1: thiamine phosphate synthase (EC 2.5.1.3). Genes: thiE (HEAR0264, A4G1V5)
  2-[(2R,5Z)-2-carboxy-4-methylthiazol-5(2H)-ylidene]ethyl phosphate + 4-amino-2-methyl-5-(diphosphooxymethyl)pyrimidine + 2 H(+) = thiamine phosphate + CO2 + diphosphate [RHEA:47844]
  2-(2-carboxy-4-methylthiazol-5-yl)ethyl phosphate + 4-amino-2-methyl-5-(diphosphooxymethyl)pyrimidine + 2 H(+) = thiamine phosphate + CO2 + diphosphate [RHEA:47848]
  4-methyl-5-(2-phosphooxyethyl)-thiazole + 4-amino-2-methyl-5-(diphosphooxymethyl)pyrimidine + H(+) = thiamine phosphate + diphosphate [RHEA:22328]

Sub-pathway: thiamine diphosphate from thiamine phosphate
Step 1 of 1: thiamine-phosphate kinase (EC 2.7.4.16). Genes: thiL (HEAR0642, A4G2V3)
  thiamine phosphate + ATP = thiamine diphosphate + ADP [RHEA:15913]

Not placed at a step:
Member: thiazole synthase (EC 2.8.1.10). Genes: thiG (HEAR0263, A4G1V4), thiG (HEAR0339, A4G226)
  [ThiS sulfur-carrier protein]-C-terminal-Gly-aminoethanethioate + 2-iminoacetate + 1-deoxy-D-xylulose 5-phosphate = [ThiS sulfur-carrier protein]-C-terminal Gly-Gly + 2-[(2R,5Z)-2-carboxy-4-methylthiazol-5(2H)-ylidene]ethyl phosphate + 2 H2O + H(+) [RHEA:26297]
Member: aminopyrimidine aminohydrolase (EC 3.5.99.2). Genes: HEAR0909 (A4G3K6), HEAR0910 (A4G3K7)
  4-amino-5-aminomethyl-2-methylpyrimidine + H2O = 4-amino-5-hydroxymethyl-2-methylpyrimidine + NH4(+) [RHEA:31799]
  thiamine + H2O = 5-(2-hydroxyethyl)-4-methylthiazole + 4-amino-5-hydroxymethyl-2-methylpyrimidine + H(+) [RHEA:17509]
Other members. Genes: thiD (HEAR2263, A4G7A9), HEAR2749 (A4G8M9)
